Organism: Cenchrus purpureus
Source: MapMan bin assignment (PLAZA 5.0)

Subgroup 1 (5):
GWHGAORA048180, GWHGAORA037041, GWHGAORA012097, GWHGAORA037053, GWHGAORA007649

Subgroup 2 (2):
GWHGAORA003537, GWHGAORA038506

Subgroup 3 (2):
GWHGAORA015964, GWHGAORA058954

Subgroup 4 (5):
GWHGAORA023015, GWHGAORA061660, GWHGAORA013787, GWHGAORA011018, GWHGAORA008888

Subgroup 5 (7):
GWHGAORA059527, GWHGAORA023592, GWHGAORA024114, GWHGAORA054866, GWHGAORA061846, GWHGAORA022739, GWHGAORA026520

Subgroup 6 (8):
GWHGAORA043529 GWHGAORA034599 GWHGAORA034568 GWHGAORA046717 GWHGAORA034569 GWHGAORA064400 GWHGAORA014658 GWHGAORA028711

Subgroup 7 (2):
GWHGAORA032691, GWHGAORA043645

Subgroup 8 (6):
GWHGAORA031438, GWHGAORA001425, GWHGAORA046759, GWHGAORA013667, GWHGAORA044972, GWHGAORA010154

Subgroup 9 (9):
GWHGAORA001845, GWHGAORA007867, GWHGAORA016034, GWHGAORA029255, GWHGAORA029260, GWHGAORA036701, GWHGAORA047902, GWHGAORA057211, GWHGAORA059017

Subgroup 10 (3):
GWHGAORA063361, GWHGAORA063370, GWHGAORA021057

Subgroup 11 (4):
GWHGAORA017101, GWHGAORA025602, GWHGAORA053334, GWHGAORA061103

Subgroup 12 (2):
GWHGAORA005866, GWHGAORA049852

MapMan bin: Protein homeostasis > ubiquitin-proteasome system > ubiquitin-fold protein deconjugation > ubiquitin deconjugation > UBP deubiquitinase activities
Identifier: 19.2.3.1.1
Parent bin: Protein homeostasis > ubiquitin-proteasome system > ubiquitin-fold protein deconjugation > ubiquitin deconjugation
Child terms with annotated genes: Protein homeostasis > ubiquitin-proteasome system > ubiquitin-fold protein deconjugation > ubiquitin deconjugation > UBP deubiquitinase activities > deubiquitinase (UBP1-2) (5); Protein homeostasis > ubiquitin-proteasome system > ubiquitin-fold protein deconjugation > ubiquitin deconjugation > UBP deubiquitinase activities > deubiquitinase (UBP25) (2); Protein homeostasis > ubiquitin-proteasome system > ubiquitin-fold protein deconjugation > ubiquitin deconjugation > UBP deubiquitinase activities > deubiquitinase (UBP26) (2); Protein homeostasis > ubiquitin-proteasome system > ubiquitin-fold protein deconjugation > ubiquitin deconjugation > UBP deubiquitinase activities > deubiquitinase (UBP27) (5); Protein homeostasis > ubiquitin-proteasome system > ubiquitin-fold protein deconjugation > ubiquitin deconjugation > UBP deubiquitinase activities > deubiquitinase (UBP3-4) (7); Protein homeostasis > ubiquitin-proteasome system > ubiquitin-fold protein deconjugation > ubiquitin deconjugation > UBP deubiquitinase activities > deubiquitinase (UBP5/8-11) (8); Protein homeostasis > ubiquitin-proteasome system > ubiquitin-fold protein deconjugation > ubiquitin deconjugation > UBP deubiquitinase activities > deubiquitinase (UBP6-7) (2); Protein homeostasis > ubiquitin-proteasome system > ubiquitin-fold protein deconjugation > ubiquitin deconjugation > UBP deubiquitinase activities > deubiquitinase (UBP12-13) (6); Protein homeostasis > ubiquitin-proteasome system > ubiquitin-fold protein deconjugation > ubiquitin deconjugation > UBP deubiquitinase activities > deubiquitinase (UBP15-21) (9); Protein homeostasis > ubiquitin-proteasome system > ubiquitin-fold protein deconjugation > ubiquitin deconjugation > UBP deubiquitinase activities > deubiquitinase (UBP22) (3); Protein homeostasis > ubiquitin-proteasome system > ubiquitin-fold protein deconjugation > ubiquitin deconjugation > UBP deubiquitinase activities > deubiquitinase (UBP23) (4); Protein homeostasis > ubiquitin-proteasome system > ubiquitin-fold protein deconjugation > ubiquitin deconjugation > UBP deubiquitinase activities > deubiquitinase (UBP24) (2)
